# RNA processing > pre-mRNA splicing > intron-lariat-RNA degrading > intron-lariat-RNA degrading enzyme (DBR1)

Organism: Davidia involucrata
Source: MapMan bin assignment (PLAZA 5.0)

Genes assigned to this bin (2):
- Dinv22023
- Dinv44899

Identifier: 16.2.8.1
Parent bin: RNA processing > pre-mRNA splicing > intron-lariat-RNA degrading
